2-deoxy-D-ribose 1-phosphate degradation in Lacticaseibacillus pantheris DSM 15945 = JCM 12539 = NBRC 106106

Class: Carbohydrate degradation. Proteins placed by automatic annotation (unreviewed entries).

Sub-pathway: D-glyceraldehyde 3-phosphate and acetaldehyde from 2-deoxy-alpha-D-ribose 1-phosphate
Step 2 of 2: deoxyribose-phosphate aldolase (EC 4.1.2.4). Genes: deoC (FC50_GL001844, A0A0R1U5D6)
  2-deoxy-D-ribose 5-phosphate = D-glyceraldehyde 3-phosphate + acetaldehyde [RHEA:12821]
